Organism: Rummeliibacillus stabekisii PP9, genome GCF_001617605.1 (Bacilli); 4 of 5 orthologous groups of one pathway present.

- DeoD, Purine-nucleoside phosphorylase (COG0813; EC 2.4.2.1): ATY39_RS00170 (WP_066784006.1, 235 aa), ATY39_RS07645 (WP_066788093.1, 234 aa)
  (1) a purine D-ribonucleoside + phosphate = a purine nucleobase + alpha-D-ribose 1-phosphate. (2) a purine 2'-deoxy-D-ribonucleoside + phosphate = a purine nucleobase + 2-deoxy-alpha-D-ribose 1-phosphate
- XapA, Purine nucleoside phosphorylase (COG0005; EC 2.4.2.1): ATY39_RS08685 (WP_066788632.1, 273 aa)
  (1) a purine D-ribonucleoside + phosphate = a purine nucleobase + alpha-D-ribose 1-phosphate. (2) a purine 2'-deoxy-D-ribonucleoside + phosphate = a purine nucleobase + 2-deoxy-alpha-D-ribose 1-phosphate
- Apt, Adenine/guanine phosphoribosyltransferases (COG0503; EC 2.4.2.7): ATY39_RS08360 (WP_066788449.1, 170 aa), ATY39_RS15360 (WP_066791290.1, 277 aa), ATY39_RS15820 (WP_066791422.1, 189 aa)
  AMP + diphosphate = 5-phospho-alpha-D-ribose 1-diphosphate + adenine
- HptA, Hypoxanthine-guanine phosphoribosyltransferase (COG0634; EC 2.4.2.8): ATY39_RS15460 (WP_066791321.1, 180 aa)
  IMP + diphosphate = hypoxanthine + 5-phospho-alpha-D-ribose 1-diphosphate
Not found in this genome: Hpt1 (COG2236)

Pathway or system: Purine salvage.
